Organism: Glycine max
Source: MapMan bin assignment (MapMan store resource 533)

Genes assigned to this bin (6):
LOC100500000 LOC100795220 LOC100801792 LOC100811336 LOC100812132 LOC547645

MapMan bin: Protein biosynthesis > ribosome biogenesis > small ribosomal subunit (SSU) > SSU proteome > component eS4
Identifier: 17.1.3.1.4
Parent bin: Protein biosynthesis > ribosome biogenesis > small ribosomal subunit (SSU) > SSU proteome
